Pag.A18G000975.3.v3.1
Organism: Populus alba x Populus glandulosa

Ligands in cell-cell communication lists:
- Pag.B17G001418.1.v3.1: listed by PlantPhoneDB; from orthologs
- Pag.B17G001418.4.v3.1: listed by PlantPhoneDB; from orthologs